L-lysine degradation via saccharopine pathway in Nitrosomonas eutropha C91

Class: Amino-acid degradation. Proteins placed by automatic annotation (unreviewed entries).

Sub-pathway: glutaryl-CoA from L-lysine
Step 6 of 6: dihydrolipoyllysine-residue succinyltransferase (EC 2.3.1.61). Genes: Neut_0859 (Q0AHR0)
  N(6)-[(R)-dihydrolipoyl]-L-lysyl-[protein] + succinyl-CoA = N(6)-[(R)-S(8)-succinyldihydrolipoyl]-L-lysyl-[protein] + CoA [RHEA:15213]
